Protoporphyrin-IX biosynthesis in Legionella lansingensis

Class: Porphyrin-containing compound metabolism. Proteins placed by automatic annotation (unreviewed entries).

Sub-pathway: 5-aminolevulinate from L-glutamyl-tRNA(Glu)
Step 1 of 2: glutamyl-tRNA reductase (EC 1.2.1.70). Genes: hemA (Llan_1537, A0A0W0VN63)
  (S)-4-amino-5-oxopentanoate + tRNA(Glu) + NADP(+) = L-glutamyl-tRNA(Glu) + NADPH + H(+) [RHEA:12344]
Step 2 of 2: glutamate-1-semialdehyde 2,1-aminomutase (EC 5.4.3.8). Genes: hemL (Llan_0943, A0A0W0VSP3)
  (S)-4-amino-5-oxopentanoate = 5-aminolevulinate [RHEA:14265]

Sub-pathway: coproporphyrinogen-III from 5-aminolevulinate
Step 1 of 4: porphobilinogen synthase (EC 4.2.1.24). Genes: hemB (Llan_0259, A0A0W0VYN8)
  2 5-aminolevulinate = porphobilinogen + 2 H2O + H(+) [RHEA:24064]
Step 2 of 4: hydroxymethylbilane synthase (EC 2.5.1.61). Genes: hemC (Llan_1325, A0A0W0VPM9)
  4 porphobilinogen + H2O = hydroxymethylbilane + 4 NH4(+) [RHEA:13185]
Step 3 of 4: uroporphyrinogen-III synthase (EC 4.2.1.75). Genes: hemD (Llan_1326, A0A0W0VPX3)
  hydroxymethylbilane = uroporphyrinogen III + H2O [RHEA:18965]
Step 4 of 4: uroporphyrinogen decarboxylase (EC 4.1.1.37). Genes: hemE (Llan_0542, A0A0W0VUY1)
  uroporphyrinogen III + 4 H(+) = coproporphyrinogen III + 4 CO2 [RHEA:19865]

Sub-pathway: protoporphyrinogen-IX from coproporphyrinogen-III (O2 route)
Step 1 of 1: coproporphyrinogen oxidase (EC 1.3.3.3). Genes: hemF (Llan_0863, A0A0W0VSZ4)
  coproporphyrinogen III + O2 + 2 H(+) = protoporphyrinogen IX + 2 CO2 + 2 H2O [RHEA:18257]

Sub-pathway: protoporphyrin-IX from protoporphyrinogen-IX
Step 1 of 1. Genes: Llan_0941 (A0A0W0VST3)
  protoporphyrinogen IX + 3 A = protoporphyrin IX + 3 AH2 [RHEA:62000]
